Glycolysis / Gluconeogenesis - Klebsiella pneumoniae subsp. pneumoniae KPNIH30
KEGG pathway kpw00010
Organism: Klebsiella pneumoniae subsp. pneumoniae KPNIH30 (Prokaryotes > Bacteria > Enterobacteria > Klebsiella)
Projected from a reference pathway through KEGG orthologs, so not all of it need apply to this organism.
Class: Metabolism > Carbohydrate metabolism

Glycolysis is the process of converting glucose into pyruvate and generating small amounts of ATP (energy) and NADH (reducing power). It is a central pathway that produces important precursor metabolites: six-carbon compounds of glucose-6P and fructose-6P and three-carbon compounds of glycerone-P, glyceraldehyde-3P, glycerate-3P, phosphoenolpyruvate, and pyruvate. Acetyl-CoA, another important precursor metabolite, is produced by oxidative decarboxylation of pyruvate. When the enzyme genes of this pathway are examined in completely sequenced genomes, the reaction steps of three-carbon compounds from glycerone-P to pyruvate form a conserved core module, which is found in almost all organisms and which sometimes contains operon structures in bacterial genomes. Gluconeogenesis is a synthesis pathway of glucose from noncarbohydrate precursors. It is essentially a reversal of glycolysis with minor variations of alternative paths.

## Glycolysis (Embden-Meyerhof pathway), glucose => pyruvate (module M00001, complete in this genome)
(1) alpha-D-Glucose => alpha-D-Glucose 6-phosphate. ATP + alpha-D-Glucose <=> ADP + alpha-D-Glucose 6-phosphate (R01786, EC 2.7.1.2). Catalysed by glucokinase: glk (KPNIH30_19235).
(2) alpha-D-Glucose 6-phosphate <=> D-Fructose 6-phosphate (R13199, EC 5.3.1.9). Catalysed by glucose-6-phosphate isomerase: pgi (KPNIH30_01380).
(3) D-Fructose 6-phosphate => D-Fructose 1,6-bisphosphate. ATP + D-Fructose 6-phosphate <=> ADP + D-Fructose 1,6-bisphosphate (R00756, EC 2.7.1.11). Catalysed by 6-phosphofructokinase 1: KPNIH30_00240, KPNIH30_00395; 6-phosphofructokinase 2: KPNIH30_16145.
(4) D-Fructose 1,6-bisphosphate <=> Glycerone phosphate + D-Glyceraldehyde 3-phosphate (R01068, EC 4.1.2.13). Catalysed by fructose-bisphosphate aldolase, class II: KPNIH30_00255, KPNIH30_05615, KPNIH30_22260; fructose-bisphosphate aldolase, class I: KPNIH30_18245.
(5) Glycerone phosphate <=> D-Glyceraldehyde 3-phosphate. D-Glyceraldehyde 3-phosphate <=> Glycerone phosphate (R01015, EC 5.3.1.1). Catalysed by triosephosphate isomerase (TIM): KPNIH30_26055.
(6) D-Glyceraldehyde 3-phosphate <=> 3-Phospho-D-glyceroyl phosphate. D-Glyceraldehyde 3-phosphate + Orthophosphate + NAD+ <=> 3-Phospho-D-glyceroyl phosphate + NADH + H+ (R01061, EC 1.2.1.12). Catalysed by glyceraldehyde 3-phosphate dehydrogenase (phosphorylating): KPNIH30_10885, KPNIH30_12490, KPNIH30_13665.
(7) 3-Phospho-D-glyceroyl phosphate <=> 3-Phospho-D-glycerate. ATP + 3-Phospho-D-glycerate <=> ADP + 3-Phospho-D-glyceroyl phosphate (R01512, EC 2.7.2.3). Catalysed by phosphoglycerate kinase: KPNIH30_22265.
(8) 3-Phospho-D-glycerate <=> 2-Phospho-D-glycerate. 2-Phospho-D-glycerate <=> 3-Phospho-D-glycerate (R01518, EC 5.4.2.11, 5.4.2.12). Catalysed by 2,3-bisphosphoglycerate-dependent phosphoglycerate mutase: gpmA (KPNIH30_08215); 2,3-bisphosphoglycerate-independent phosphoglycerate mutase: KPNIH30_25805; 2,3-bisphosphoglycerate-dependent phosphoglycerate mutase: KPNIH30_03775.
(9) 2-Phospho-D-glycerate <=> Phosphoenolpyruvate. 2-Phospho-D-glycerate <=> Phosphoenolpyruvate + H2O (R00658, EC 4.2.1.11). Catalysed by enolase 1/2/3: eno (KPNIH30_21110).
(10) Phosphoenolpyruvate => Pyruvate. ATP + Pyruvate <=> ADP + Phosphoenolpyruvate (R00200, EC 2.7.1.40). Catalysed by pyruvate kinase: KPNIH30_15870, KPNIH30_17165.

## Gluconeogenesis, oxaloacetate => fructose-6P (module M00003, complete in this genome)
(1) Oxaloacetate => Phosphoenolpyruvate. ATP + Oxaloacetate <=> ADP + Phosphoenolpyruvate + CO2 (R00341, EC 4.1.1.49). Catalysed by phosphoenolpyruvate carboxykinase (ATP): KPNIH30_16695, KPNIH30_24835.
(2) Phosphoenolpyruvate <=> 2-Phospho-D-glycerate. Reaction R00658 (eno), as in step 9 of module M00001.
(3) 2-Phospho-D-glycerate <=> 3-Phospho-D-glycerate. Reaction R01518 (gpmA, KPNIH30_25805, KPNIH30_03775), as in step 8 of module M00001.
(4) 3-Phospho-D-glycerate <=> 3-Phospho-D-glyceroyl phosphate. Reaction R01512 (KPNIH30_22265), as in step 7 of module M00001.
(5) 3-Phospho-D-glyceroyl phosphate <=> D-Glyceraldehyde 3-phosphate. Reaction R01061 (KPNIH30_10885, KPNIH30_12490, KPNIH30_13665), as in step 6 of module M00001.
(6) D-Glyceraldehyde 3-phosphate <=> Glycerone phosphate. Reaction R01015 (KPNIH30_26055), as in step 5 of module M00001.
(7) Glycerone phosphate + D-Glyceraldehyde 3-phosphate <=> D-Fructose 1,6-bisphosphate. Reaction R01068 (KPNIH30_00255, KPNIH30_05615, KPNIH30_22260, KPNIH30_18245), as in step 4 of module M00001.
(8) D-Fructose 1,6-bisphosphate => D-Fructose 6-phosphate. D-Fructose 1,6-bisphosphate + H2O <=> D-Fructose 6-phosphate + Orthophosphate (R00762, EC 3.1.3.11). Catalysed by fructose-1,6-bisphosphatase II: KPNIH30_26035; fructose-1,6-bisphosphatase I: KPNIH30_02550.

## Pyruvate oxidation, pyruvate => acetyl-CoA (module M00307, complete in this genome)
(1) Pyruvate + Thiamin diphosphate => 2-(alpha-Hydroxyethyl)thiamine diphosphate. Pyruvate + Thiamin diphosphate <=> 2-(alpha-Hydroxyethyl)thiamine diphosphate + CO2 (R00014, EC 1.2.4.1). Catalysed by pyruvate dehydrogenase E1 component: aceE (KPNIH30_04445).
(2) 2-(alpha-Hydroxyethyl)thiamine diphosphate + Enzyme N6-(lipoyl)lysine <=> [Dihydrolipoyllysine-residue acetyltransferase] S-acetyldihydrolipoyllysine + Thiamin diphosphate (R03270, EC 1.2.4.1). Catalysed by pyruvate dehydrogenase E1 component: aceE.
(3) [Dihydrolipoyllysine-residue acetyltransferase] S-acetyldihydrolipoyllysine <=> Acetyl-CoA + Enzyme N6-(dihydrolipoyl)lysine. Acetyl-CoA + Enzyme N6-(dihydrolipoyl)lysine <=> CoA + [Dihydrolipoyllysine-residue acetyltransferase] S-acetyldihydrolipoyllysine (R02569, EC 2.3.1.12). Catalysed by pyruvate dehydrogenase E2 component (dihydrolipoyllysine-residue acetyltransferase): aceF (KPNIH30_04450).
  Alternative to steps 1-3: Pyruvate => Acetyl-CoA. Pyruvate + CoA + NAD+ <=> Acetyl-CoA + CO2 + NADH + H+ (R00209, EC 1.2.1.104). Catalysed by pyruvate dehydrogenase E1 component: aceE; dihydrolipoyl dehydrogenase: KPNIH30_04455; pyruvate dehydrogenase E2 component (dihydrolipoyllysine-residue acetyltransferase): aceF. Alternatively: 2 Reduced ferredoxin + Acetyl-CoA + CO2 + 2 H+ <=> 2 Oxidized ferredoxin + Pyruvate + CoA (R01196, EC 1.2.7.1). Catalysed by pyruvate-ferredoxin/flavodoxin oxidoreductase: KPNIH30_12245. Alternatively: Pyruvate + CoA + Oxidized flavodoxin <=> Acetyl-CoA + CO2 + Reduced flavodoxin (R10866, EC 1.2.8.1). Catalysed by pyruvate-ferredoxin/flavodoxin oxidoreductase: KPNIH30_12245.
(4) Enzyme N6-(dihydrolipoyl)lysine <=> Enzyme N6-(lipoyl)lysine. Enzyme N6-(dihydrolipoyl)lysine + NAD+ <=> Enzyme N6-(lipoyl)lysine + NADH + H+ (R07618, EC 1.8.1.4). Catalysed by dihydrolipoyl dehydrogenase: KPNIH30_04455.

## Further reactions
  alpha-D-Glucose <=> beta-D-Glucose (R01602, EC 5.1.3.3). Catalysed by aldose 1-epimerase: galM (KPNIH30_08220).
  beta-D-Glucose => beta-D-Glucose 6-phosphate. ATP + beta-D-Glucose <=> ADP + beta-D-Glucose 6-phosphate (R01600, EC 2.7.1.2). Catalysed by glucokinase: glk.
  alpha-D-Glucose 6-phosphate <=> beta-D-Glucose 6-phosphate (R02739, EC 5.1.3.15, 5.3.1.9). Catalysed by glucose-6-phosphate 1-epimerase: KPNIH30_10880; glucose-6-phosphate isomerase: pgi.
  alpha-D-Glucose 6-phosphate <=> beta-D-Fructose 6-phosphate (R02740, EC 5.3.1.9). Catalysed by glucose-6-phosphate isomerase: pgi.
  Pyruvate <=> Phosphoenolpyruvate. ATP + Pyruvate + H2O <=> AMP + Phosphoenolpyruvate + Orthophosphate (R00199, EC 2.7.9.2). Catalysed by pyruvate, water dikinase: KPNIH30_16025.
  Acetate => Acetyl-CoA. ATP + Acetate + CoA <=> AMP + Diphosphate + Acetyl-CoA (R00235, EC 6.2.1.1). Catalysed by acetyl-CoA synthetase: KPNIH30_01740.
  Acetaldehyde <=> Acetate. Acetaldehyde + NADP+ + H2O <=> Acetate + NADPH + H+ (R00711, EC 1.2.1.-). Catalysed by aldehyde dehydrogenase: KPNIH30_20405.
  (S)-Lactate <=> Pyruvate. (S)-Lactate + NAD+ <=> Pyruvate + NADH + H+ (R00703, EC 1.1.1.27). Catalysed by L-lactate dehydrogenase: ldh (KPNIH30_13245).
  Ethanol <=> Acetaldehyde. Ethanol + NADP+ <=> Acetaldehyde + NADPH + H+ (R00746, EC 1.1.1.2). Catalysed by alcohol/geraniol dehydrogenase (NADP+): KPNIH30_02910; alcohol dehydrogenase (NADP+): KPNIH30_26160.
  Ethanol <=> Acetaldehyde. Ethanol + NAD+ <=> Acetaldehyde + NADH + H+ (R00754, EC 1.1.1.1). Catalysed by alcohol dehydrogenase: KPNIH30_00310; S-(hydroxymethyl)glutathione dehydrogenase / alcohol dehydrogenase: KPNIH30_14940; alcohol dehydrogenase: KPNIH30_19500; acetaldehyde dehydrogenase / alcohol dehydrogenase: KPNIH30_16240; alcohol dehydrogenase, propanol-preferring: adhP (KPNIH30_14425).
  D-Glucose 1-phosphate => alpha-D-Glucose. D-Glucose 1-phosphate + H2O <=> alpha-D-Glucose + Orthophosphate (R00947, EC 3.1.3.10). Catalysed by glucose-1-phosphatase: KPNIH30_10030; glucose-1-phosphatase: KPNIH30_00170.
  D-Glucose 1-phosphate <=> alpha-D-Glucose 6-phosphate (R00959, EC 5.4.2.2). Catalysed by phosphoglucomutase: KPNIH30_07950.
  D-Glucose => alpha-D-Glucose 6-phosphate. Protein N(pi)-phospho-L-histidine + D-Glucose <=> Protein histidine + alpha-D-Glucose 6-phosphate (R02738, EC 2.7.1.199). Catalysed by sugar PTS system EIIA component: KPNIH30_19375; glucose PTS system EIICB or EIICBA component: KPNIH30_10395; maltose/glucose PTS system EIICB component: KPNIH30_12540.
  Salicin => Salicin 6-phosphate. Protein N(pi)-phospho-L-histidine + Salicin <=> Protein histidine + Salicin 6-phosphate (R04394, EC 2.7.1.-). Catalysed by beta-glucoside (arbutin/salicin/cellobiose) PTS system EIICB component: KPNIH30_20740; sugar PTS system EIIA component: KPNIH30_19375.
  Salicin 6-phosphate => beta-D-Glucose 6-phosphate. Salicin 6-phosphate + H2O <=> Salicyl alcohol + beta-D-Glucose 6-phosphate (R05134, EC 3.2.1.86). Catalysed by 6-phospho-beta-glucosidase: KPNIH30_02685, KPNIH30_11135, KPNIH30_11535; 6-phospho-beta-glucosidase: KPNIH30_08645, KPNIH30_14985, KPNIH30_18390, KPNIH30_19680, KPNIH30_20745, KPNIH30_20830, KPNIH30_21700, KPNIH30_22145.
  Arbutin => Arbutin 6-phosphate. Protein N(pi)-phospho-L-histidine + Arbutin <=> Protein histidine + Arbutin 6-phosphate (R05132, EC 2.7.1.-). Catalysed by beta-glucoside (arbutin/salicin/cellobiose) PTS system EIICB component: KPNIH30_20740; sugar PTS system EIIA component: KPNIH30_19375.
  Arbutin 6-phosphate => beta-D-Glucose 6-phosphate. Arbutin 6-phosphate + H2O <=> Hydroquinone + beta-D-Glucose 6-phosphate (R05133, EC 3.2.1.86). Catalysed by 6-phospho-beta-glucosidase: KPNIH30_02685, KPNIH30_11135, KPNIH30_11535; 6-phospho-beta-glucosidase: KPNIH30_08645, KPNIH30_14985, KPNIH30_18390, KPNIH30_19680, KPNIH30_20745, KPNIH30_20830, KPNIH30_21700, KPNIH30_22145.
  Ethanol => Acetaldehyde. Ethanol + Ubiquinone <=> Acetaldehyde + Ubiquinol (R09479, EC 1.1.5.5). Catalysed by alcohol dehydrogenase (quinone), cytochrome c subunit: KPNIH30_15595.

## Compounds on the reference map, across all species
Pyruvate; Acetyl-CoA; D-Glucose; Acetate; Oxaloacetate; Thiamin diphosphate; Phosphoenolpyruvate; Acetaldehyde; D-Fructose 6-phosphate; D-Glucose 1-phosphate; Glycerone phosphate; D-Glyceraldehyde 3-phosphate; (S)-Lactate; 3-Phospho-D-glycerate; beta-D-Glucose; 3-Phospho-D-glyceroyl phosphate; alpha-D-Glucose; D-Fructose 1,6-bisphosphate; Ethanol; 2-Phospho-D-glycerate; alpha-D-Glucose 6-phosphate; 2,3-Bisphospho-D-glycerate; beta-D-Glucose 6-phosphate; Salicin; 2-(alpha-Hydroxyethyl)thiamine diphosphate; Arbutin; Arbutin 6-phosphate; Salicin 6-phosphate; Enzyme N6-(lipoyl)lysine; Enzyme N6-(dihydrolipoyl)lysine; [Dihydrolipoyllysine-residue acetyltransferase] S-acetyldihydrolipoyllysine

## Modules complete in this genome
  Glycolysis, core module involving three-carbon compounds (M00002)
  Gluconeogenesis, oxaloacetate => fructose-6P (M00003)
  Glycolysis (Embden-Meyerhof pathway), glucose => pyruvate (M00001)
  Pyruvate oxidation, pyruvate => acetyl-CoA (M00307)

## Related pathways
  Citrate cycle (TCA cycle); Pentose phosphate pathway; Starch and sucrose metabolism; Pyruvate metabolism; Propanoate metabolism; Carbon fixation by Calvin cycle
